Reactions with no subsystem in unclassified Muribaculaceae (metagenomic species pangenome msp_1839) (part 3 of 3)
Subsystem of Gut microbiome atlas model msp_1839, a genome-scale metabolic model of unclassified Muribaculaceae (metagenomic species pangenome msp_1839). It holds 502 reactions.

325. alpha-L-fucoside fucohydrolase, EC 3.2.1.51
   H2O + alpha-L-Fucoside => Alcohol + L-Fucose  (cytosol)

326. ADP-D-ribosyl-[dinitrogen reductase] ADPribosylhydrolase, EC 3.2.2.24
   H2O + ADP-D-ribosyl-[dinitrogen reductase] <=> ADP-D-ribose + [Dinitrogen reductase]  (cytosol)

327. rxn06394, EC 3.2.1.18
   H2O + GM3 => Neu5Ac + LacCer  (cytosol)

328. Hydrogen selenide:NADP+ oxidoreductase, EC 1.8.1.2
   3 NADP + 9 H+ + Selenite => 3 H2O + 3 NADPH + Selenide  (cytosol)

329. tRNA-guanine:queuine tRNA-ribosyltransferase, EC 2.4.2.29
   Base Q + tRNA guanine => H+ + Guanine + tRNA queuine  (cytosol)

330. Monocarboxylic acid amide amidohydrolase, EC 3.5.1.4
   H2O + Monocarboxylic acid amide => NH3 + Carboxylic acid  (cytosol)

331. NADH:protein-disulfide oxidoreductase, EC 1.8.1.8
   NAD + Protein dithiol => NADH + H+ + Protein disulfide  (cytosol)

332. NADPH:protein-disulfide oxidoreductase, EC 1.8.1.8
   NADP + Protein dithiol <=> NADPH + H+ + Protein disulfide  (cytosol)

333. UDPglucose:poly(glycerol-phosphate) alpha-D-glucosyltransferase, EC 2.4.1.52
   UDP-glucose + (Glycerophosphate)n <=> UDP + alpha-D-Glucosylpoly(glycerol phosphate)  (cytosol)

334. S-(2-Hydroxyacyl)glutathione hydrolase, EC 3.1.2.6
   H2O + S-(2-Hydroxyacyl)glutathione => GSH + 2-Hydroxy carboxylate  (cytosol)

335. Aminoacyl-tRNA aminoacylhydrolase, EC 3.1.1.29
   H2O + N-Substituted aminoacyl-tRNA => H+ + tRNA + N-Substituted amino acid  (cytosol)

336. rxn06655, EC 1.1.1.170, 1.1.1.270, 1.14.13.72
   3 NADPH + 3 O2 + 3 H+ + Methostenol => 4 H2O + 3 NADP + CO2 + Lathosterol  (cytosol)

337. biotin-carboxyl-carrier-protein:carbon-dioxide ligase (ADP-forming), EC 6.3.4.14
   ATP + H2CO3 + Holo-[carboxylase] <=> ADP + Phosphate + H+ + Carboxybiotin-carboxyl-carrier protein  (cytosol)

338. Digalactosyl-diacylglycerol galactohydrolase, EC 3.2.1.22
   H2O + DGDG => Galactose + MGDG  (cytosol)

339. rxn06760, EC 3.2.1.18
   H2O + GD1a => Neu5Ac + GM1  (cytosol)

340. D-Galactosyl-N-acetyl-D-galactosaminyl-(N-acetylneuraminyl)-D-, EC 3.2.1.23
   H2O + GM1 => Galactose + GM2  (cytosol)

341. rxn06752, EC 3.2.1.18
   H2O + GM2 => Neu5Ac + GA2  (cytosol)

342. Cyanoglycoside glucohydrolase, EC 3.2.1.21
   H2O + Cyanoglycoside => D-Glucose + Cyanohydrin  (cytosol)

343. rxn06889, EC 1.1.1.1
   cis-3-Chloro-2-propene-1-ol => 2 H+ + cis-3-Chloroallyl aldehyde  (cytosol)

344. rubredoxin:superoxide oxidoreductase, EC 1.15.1.2
   2 H+ + O2- + Reduced rubredoxin <=> H2O2 + Oxidized rubredoxin  (cytosol)

345. rxn07056, EC 3.5.1.1, 3.5.1.2, 3.5.1.3, 3.5.1.4, 3.5.1.5, 3.5.1.6, 3.5.1.12, 3.5.1.19, 3.5.1.20, 3.5.1.29, 3.5.1.30, 3.5.1.35, 3.5.1.38, 3.5.1.42, 3.5.1.43, 3.5.1.44
   H2O + Amide => NH3 + Carboxylic acid  (cytosol)

346. rxn07059, EC 3.5.3.5, 3.5.3.6, 3.5.3.9, 3.5.3.12, 3.5.3.13
   NH3 + Amide => H2O + H+ + Amidines  (cytosol)

347. alpha-D-glucuronate:N-acetyl-beta-D-galactosaminyl-(1->4)-beta-D-, EC 2.4.1.226
   UDPglucuronate + N-Acetyl-beta-D-galactosaminyl-(1->4)-beta-D- glucuronosylproteoglycan <=> UDP + beta-D-Glucuronosyl-(1->3)-N-acetyl-beta-D-galactosaminyl-(1->4)- beta-D-glucuronosylproteoglycan  (cytosol)

348. myo-inositol-hexakisphosphate 5-phosphohydrolase, EC 3.1.3.62, 3.1.3.72
   H2O + Phytate => Phosphate + H+ + myo-Inositol 1,2,3,4,6-pentakisphosphate  (cytosol)

349. myo-inositol-hexakisphosphate 5-phosphohydrolase, EC 3.1.3.62
   H2O + Phytate => Phosphate + H+ + myo-Inositol pentakisphosphate  (cytosol)

350. rxn07846, EC 4.6.1.-
   2 GTP <=> 2 PPi + cdiGMP  (cytosol)

351. 3-oxoacyl-[acyl-carrier-protein] reductase (n-C12:1), EC 1.1.1.100
   NADPH + H+ + 3-oxo-cis-dodec-5-enoyl-[acyl-carrier protein] => NADP + (R)-3-hydroxy-cis-dodec-5-enoyl-[acyl-carrier protein]  (cytosol)

352. 3-oxoacyl-[acyl-carrier-protein] reductase (n-C14:1), EC 1.1.1.100
   NADPH + H+ + 3-oxo-cis-myristol-7-eoyl-[acyl-carrier protein] => NADP + (R)-3-hydroxy-cis-myristol-7-eoyl-[acyl-carrier protein]  (cytosol)

353. 3-oxoacyl-[acyl-carrier-protein] reductase (n-C16:1), EC 1.1.1.100
   NADPH + H+ + 3-oxo-cis-palm-9-eoyl-[acyl-carrier protein] => NADP + (R)-3-hydroxy-cis-palm-9-eoyl-[acyl-carrier protein]  (cytosol)

354. 3-oxoacyl-[acyl-carrier-protein] reductase (n-C18:0), EC 1.1.1.100
   NADPH + H+ + 3-Oxooctadecanoyl-[acyl-carrier protein] => NADP + R-3-Hydroxyoctadecanoyl-acyl-carrierprotein-  (cytosol)

355. 3-oxoacyl-[acyl-carrier-protein] reductase (n-C18:1), EC 1.1.1.100
   NADPH + H+ + 3-oxo-cis-vacc-11-enoyl-[acyl-carrier protein] => NADP + (R)-3-hydroxy-cis-vacc-11-enoyl-[acyl-carrier protein]  (cytosol)

356. 3-oxoacyl-[acyl-carrier-protein] reductase (n-C4:0), EC 1.1.1.100
   NADPH + H+ + Acetoacetyl-ACP => NADP + (R)-3-Hydroxyacyl-[acyl-carrier protein]  (cytosol)

357. Biotin synthase, EC 2.8.1.6
   S-Adenosyl-L-methionine + S + Dethiobiotin => L-Methionine + H+ + BIOT + 5'-Deoxyadenosine  (cytosol)

358. diacylglycerol kinase (n-C12:0), EC 2.7.1.107
   ATP + 1,2-Diacyl-sn-glycerol didodecanoyl => ADP + 1,2-didodecanoyl-sn-glycerol 3-phosphate  (cytosol)

359. CDP-diacylglycerol synthetase (n-C12:0), EC 2.7.7.41
   CTP + 1,2-didodecanoyl-sn-glycerol 3-phosphate <=> PPi + CDP-1,2-didodecanoylglycerol  (cytosol)

360. Phospholipase A1 (phosphatidate, n-C12:0) (periplasm), EC 3.1.1.32
   H2O + 1,2-didodecanoyl-sn-glycerol 3-phosphate => H+ + ddca + 2-dodecanoyl-sn-glycerol 3-phosphate  (cytosol)

361. Lysophospholipase L2 (2-acylglycerophosphotidate, n-C12:0), EC 3.1.1.5
   H2O + 2-dodecanoyl-sn-glycerol 3-phosphate => H+ + Glycerol-3-phosphate + ddca  (cytosol)

362. Phospholipase A2 (phosphatidate, n-C12:0) (periplasm), EC 3.1.1.4
   H2O + 1,2-didodecanoyl-sn-glycerol 3-phosphate => H+ + ddca + 1-dodecanoyl-sn-glycerol 3-phosphate  (cytosol)

363. 1-tetradecanoyl-sn-glycerol 3-phosphate O-acyltransferase (n-C12:0), EC 2.3.1.51
   Dodecanoyl-ACP + 1-dodecanoyl-sn-glycerol 3-phosphate => ACP + 1,2-didodecanoyl-sn-glycerol 3-phosphate  (cytosol)

364. Lysophospholipase L1 (2-acylglycerophosphotidate, n-C12:0) (periplasm), EC 3.1.1.5
   H2O + 1-dodecanoyl-sn-glycerol 3-phosphate => H+ + Glycerol-3-phosphate + ddca  (cytosol)

365. diacylglycerol kinase (n-C14:0), EC 2.7.1.107
   ATP + 1,2-Diacyl-sn-glycerol ditetradecanoyl => ADP + 1,2-ditetradecanoyl-sn-glycerol 3-phosphate  (cytosol)

366. CDP-diacylglycerol synthetase (n-C14:0), EC 2.7.7.41
   CTP + 1,2-ditetradecanoyl-sn-glycerol 3-phosphate <=> PPi + CDP-1,2-ditetradecanoylglycerol  (cytosol)

367. Phospholipase A1 (phosphatidate, n-C14:0) (periplasm), EC 3.1.1.32
   H2O + 1,2-ditetradecanoyl-sn-glycerol 3-phosphate => H+ + Myristic acid + 2-tetradecanoyl-sn-glycerol 3-phosphate  (cytosol)

368. Lysophospholipase L2 (2-acylglycerophosphotidate, n-C14:0), EC 3.1.1.5
   H2O + 2-tetradecanoyl-sn-glycerol 3-phosphate => H+ + Glycerol-3-phosphate + Myristic acid  (cytosol)

369. Phospholipase A2 (phosphatidate, n-C14:0) (periplasm), EC 3.1.1.4
   H2O + 1,2-ditetradecanoyl-sn-glycerol 3-phosphate => H+ + Myristic acid + 1-tetradecanoyl-sn-glycerol 3-phosphate  (cytosol)

370. 1-tetradecanoyl-sn-glycerol 3-phosphate O-acyltransferase (n-C14:0), EC 2.3.1.51
   Myristoyl-ACP + 1-tetradecanoyl-sn-glycerol 3-phosphate => ACP + 1,2-ditetradecanoyl-sn-glycerol 3-phosphate  (cytosol)

371. Lysophospholipase L1 (2-acylglycerophosphotidate, n-C14:0) (periplasm), EC 3.1.1.5
   H2O + 1-tetradecanoyl-sn-glycerol 3-phosphate => H+ + Glycerol-3-phosphate + Myristic acid  (cytosol)

372. myristoyl-1-acylglycerol-3-phosphate O-acyltransferase, EC 2.3.1.51
   Myristoyl-CoA + 1-tetradecanoyl-sn-glycerol 3-phosphate => CoA + 1,2-ditetradecanoyl-sn-glycerol 3-phosphate  (cytosol)

373. diacylglycerol kinase (n-C14:1), EC 2.7.1.107
   ATP + 1,2-Diacyl-sn-glycerol ditetradec-7-enoyl => ADP + 1,2-ditetradec-7-enoyl-sn-glycerol 3-phosphate  (cytosol)

374. diacylglycerol kinase (n-C16:0), EC 2.7.1.107
   ATP + 1,2-Diacyl-sn-glycerol dihexadecanoyl => ADP + 1,2-dihexadecanoyl-sn-glycerol 3-phosphate  (cytosol)

375. CDP-diacylglycerol synthetase (n-C16:0), EC 2.7.7.41
   CTP + 1,2-dihexadecanoyl-sn-glycerol 3-phosphate <=> PPi + CDP-1,2-dihexadecanoylglycerol  (cytosol)

376. Phospholipase A1 (phosphatidate, n-C16:0) (periplasm), EC 3.1.1.32
   H2O + 1,2-dihexadecanoyl-sn-glycerol 3-phosphate => H+ + Palmitate + 2-hexadecanoyl-sn-glycerol 3-phosphate  (cytosol)

377. Lysophospholipase L2 (2-acylglycerophosphotidate, n-C16:0), EC 3.1.1.5
   H2O + 2-hexadecanoyl-sn-glycerol 3-phosphate => H+ + Glycerol-3-phosphate + Palmitate  (cytosol)

378. Phospholipase A2 (phosphatidate, n-C16:0) (periplasm), EC 3.1.1.4
   H2O + 1,2-dihexadecanoyl-sn-glycerol 3-phosphate => H+ + Palmitate + 1-hexadecanoyl-sn-glycerol 3-phosphate  (cytosol)

379. 1-hexadecanoyl-sn-glycerol 3-phosphate O-acyltransferase (n-C16:0), EC 2.3.1.51
   Palmitoyl-ACP + 1-hexadecanoyl-sn-glycerol 3-phosphate => ACP + 1,2-dihexadecanoyl-sn-glycerol 3-phosphate  (cytosol)

380. Lysophospholipase L1 (2-acylglycerophosphotidate, n-C16:0) (periplasm), EC 3.1.1.5
   H2O + 1-hexadecanoyl-sn-glycerol 3-phosphate => H+ + Glycerol-3-phosphate + Palmitate  (cytosol)

381. palmitoyl-1-acylglycerol-3-phosphate O-acyltransferase, EC 2.3.1.51
   Palmitoyl-CoA + 1-hexadecanoyl-sn-glycerol 3-phosphate => CoA + 1,2-dihexadecanoyl-sn-glycerol 3-phosphate  (cytosol)

382. diacylglycerol kinase (n-C16:1), EC 2.7.1.107
   ATP + 1,2-Diacyl-sn-glycerol dihexadec-9-enoyl => ADP + 1,2-dihexadec-9-enoyl-sn-glycerol 3-phosphate  (cytosol)

383. CDP-diacylglycerol synthetase (n-C16:1), EC 2.7.7.41
   CTP + 1,2-dihexadec-9-enoyl-sn-glycerol 3-phosphate <=> PPi + CDP-1,2-dihexadec-9-enoylglycerol  (cytosol)

384. Phospholipase A1 (phosphatidate, n-C16:1) (periplasm), EC 3.1.1.32
   H2O + 1,2-dihexadec-9-enoyl-sn-glycerol 3-phosphate => H+ + hexadecenoate + 2-hexadec-9-enoyl-sn-glycerol 3-phosphate  (cytosol)

385. Lysophospholipase L2 (2-acylglycerophosphotidate, n-C16:1), EC 3.1.1.5
   H2O + 2-hexadec-9-enoyl-sn-glycerol 3-phosphate => H+ + Glycerol-3-phosphate + hexadecenoate  (cytosol)

386. Phospholipase A2 (phosphatidate, n-C16:1) (periplasm), EC 3.1.1.4
   H2O + 1,2-dihexadec-9-enoyl-sn-glycerol 3-phosphate => H+ + hexadecenoate + 1-hexadec-9-enoyl-sn-glycerol 3-phosphate  (cytosol)

387. 1-hexadec-7-enoyl-sn-glycerol 3-phosphate O-acyltransferase (n-C16:1), EC 2.3.1.51
   Hexadecenoyl-ACP + 1-hexadec-9-enoyl-sn-glycerol 3-phosphate => ACP + 1,2-dihexadec-9-enoyl-sn-glycerol 3-phosphate  (cytosol)

388. Lysophospholipase L1 (2-acylglycerophosphotidate, n-C16:1) (periplasm), EC 3.1.1.5
   H2O + 1-hexadec-9-enoyl-sn-glycerol 3-phosphate => H+ + Glycerol-3-phosphate + hexadecenoate  (cytosol)

389. diacylglycerol kinase (n-C18:0), EC 2.7.1.107
   ATP + 1,2-Diacyl-sn-glycerol dioctadecanoyl => ADP + 1,2-dioctadecanoyl-sn-glycerol 3-phosphate  (cytosol)

390. diacylglycerol kinase (n-C18:1), EC 2.7.1.107
   ATP + 1,2-Diacyl-sn-glycerol dioctadec-11-enoyl => ADP + 1,2-dioctadec-11-enoyl-sn-glycerol 3-phosphate  (cytosol)

391. enoyl-[acyl-carrier-protein] reductase (NADH) (n-C12:1), EC 1.3.1.9
   NADH + H+ + trans-3-cis-5-dodecenoyl-[acyl-carrier protein] => NAD + cis-dodec-5-enoyl-[acyl-carrier protein]  (cytosol)

392. enoyl-[acyl-carrier-protein] reductase (NADH) (n-C14:1), EC 1.3.1.9
   NADH + H+ + trans-3-cis-7-myristoleoyl-[acyl-carrier protein] => NAD + Tetradecenoyl-ACP  (cytosol)

393. fatty-acyl-ACP hydrolase, EC 3.1.2.14
   H2O + Tetradecenoyl-ACP => H+ + ACP + tetradecenoate  (cytosol)

394. enoyl-[acyl-carrier-protein] reductase (NADH) (n-C16:1), EC 1.3.1.9
   NADH + H+ + trans-3-cis-9-palmitoleoyl-[acyl-carrier protein] => NAD + Hexadecenoyl-ACP  (cytosol)

395. fatty-acyl-ACP hydrolase, EC 3.1.2.14
   H2O + Hexadecenoyl-ACP => H+ + ACP + hexadecenoate  (cytosol)

396. enoyl-[acyl-carrier-protein] reductase (NADH) (n-C18:0), EC 1.3.1.9
   NADH + H+ + trans-octadec-2-enoyl-[acyl-carrier protein] => NAD + Octadecanoyl-ACP  (cytosol)

397. enoyl-[acyl-carrier-protein] reductase (NADH) (n-C18:1), EC 1.3.1.9
   NADH + H+ + trans-3-cis-11-vacceoyl-[acyl-carrier protein] => NAD + Octadecenoyl-ACP  (cytosol)

398. fatty-acyl-ACP hydrolase, EC 3.1.2.14
   H2O + Octadecenoyl-ACP => H+ + ACP + octadecenoate  (cytosol)

399. fatty-acid-CoA ligase (decanoate transport via vectoral Co-A coupling), EC 6.2.1.3
   ATP + CoA + H+ + Decanoate => PPi + AMP + Decanoyl-CoA  (cytosol)

400. fatty-acid-CoA ligase (hexanoate transport via vectoral Co-A coupling), EC 6.2.1.3
   ATP + CoA + H+ + Hexanoate => PPi + AMP + Hexanoyl-CoA  (cytosol)

401. fatty-acid-CoA ligase (octanoate transport via vectoral Co-A coupling), EC 6.2.1.3
   ATP + CoA + H+ + octanoate => PPi + AMP + Octanoyl-CoA  (cytosol)

402. Glycerophosphodiester phosphodiesterase (Glycerophosphoserine), EC 3.1.4.46
   H2O + Glycerophosphoserine => L-Serine + Glycerol-3-phosphate  (cytosol)

403. Lysyl-tRNA synthetase, EC 6.1.1.6
   ATP + L-Lysine + H+ + tRNA(Lys) => PPi + AMP + L-Lysine-tRNA (Lys)  (cytosol)

404. murein L,D-carboxypeptidase (murein5px4p) (periplasm), EC 3.4.17.13
   H2O + two disacharide linked murein units, pentapeptide crosslinked tetrapeptide (A2pm->D-ala) (middle of chain) <=> Ala-Ala + two disacharide linked murein units, tripeptide crosslinked tetrapeptide (A2pm->D-ala) (middle of chain)  (cytosol)

405. murein L,D-carboxypeptidase (murein5p5p) (periplasm), EC 3.4.17.13
   H2O + two linked disacharide pentapeptide murein units (uncrosslinked, middle of chain) <=> Ala-Ala + two linked disacharide pentapeptide and tripeptide murein units (uncrosslinked, middle of chain)  (cytosol)

406. murein L,D-carboxypeptidase (murein5px3p) (periplasm), EC 3.4.17.13
   H2O + two disacharide linked murein units, pentapeptide corsslinked tripeptide (A2pm->A2pm) (middle of chain) <=> Ala-Ala + two disacharide linked murein units, tripeptide crosslinked tripeptide (A2pm->A2pm) (middle of chain)  (cytosol)

407. 5'-nucleotidase (dIMP), EC 3.1.3.5
   H2O + dIMP => Phosphate + H+ + Deoxyinosine  (cytosol)

408. Nucleoside triphosphate tripolyhydrolase, EC 3.1.5.1
   H2O + GTP => H+ + Guanosine + Triphosphate  (cytosol)

409. polyphosphate kinase, EC 2.7.4.1
   ATP + Phosphate + H+ <=> ADP + PPi  (cytosol)

410. UDP-N-acetyl-D-glucosamine pyrophosphohydrolase (periplasm), EC 3.6.1.45
   H2O + UDP-N-acetylglucosamine => UMP + N-Acetyl-D-glucosamine1-phosphate  (cytosol)

411. UDPgalactose pyrophosphohydrolase, EC 3.6.1.45
   H2O + UDP-galactose => UMP + D-Galactose 1-phosphate  (cytosol)

412. UDP-D-glucuronate pyrophosphohydrolase (periplasm), EC 3.6.1.45
   H2O + UDPglucuronate => UMP + D-Glucuronate 1-phosphate  (cytosol)

413. 1,4-alpha-glucan branching enzyme, EC 2.4.1.18
   Amylose <=> Glycogen  (cytosol)

414. cpd00155 phosphorylase, EC 2.4.1.1
   Phosphate + H+ + Glycogen <=> Glucose-1-phosphate + glycogen(n-1)  (cytosol)

415. glycogen phosphorylase, EC 2.4.1.1
   Phosphate + H+ + branching glycogen <=> Glucose-1-phosphate + glycogen(n-1)branch  (cytosol)

416. glycogen synthase (ADPGlc), EC 2.4.1.21
   ADPglucose + glycogen(n-1) <=> ADP + Glycogen  (cytosol)

417. 1,4-alpha-glucan branching enzyme (glycogen -> bglycogen), EC 2.4.1.18
   Glycogen <=> branching glycogen  (cytosol)

418. glycogen synthase (UDPGlc), EC 2.4.1.11
   UDP-glucose + glycogen(n-1) <=> UDP + Glycogen  (cytosol)

419. fatty-acid--CoA ligase (n-C26:0), peroxisomal, EC 6.2.1.3
   ATP + CoA + H+ + hexacosanoate => PPi + AMP + Hexacosanoyl-CoA  (cytosol)

420. fatty-acid--CoA ligase (n-C24:0), peroxisomal, EC 6.2.1.3
   ATP + CoA + H+ + tetracosanoate => PPi + AMP + Lignoceroyl-CoA  (cytosol)

421. fatty-acyl-ACP hydrolase, EC 3.1.2.14
   H2O + Octadecynoyl-ACP => H+ + ACP + octadecynoate  (cytosol)

422. fatty-acid--CoA ligase (octadecynoate), EC 6.2.1.3
   ATP + CoA + H+ + octadecynoate => PPi + AMP + Octadecynoyl-CoA  (cytosol)

423. NADH dehydrogenase, mitochondrial, EC 1.6.99.3
   NADH + H+ + Ubiquinone-6 => NAD + Ubiquinol-6  (cytosol)

424. biotin synthase, EC 2.8.1.6
   S + Dethiobiotin => 2 H+ + BIOT  (cytosol)

425. mevalonate kinase (ctp), EC 2.7.1.36
   CTP + Mevalonic acid => CDP + 5-phosphomevalonate  (cytosol)

426. 4-amino-5-hydroxymethyl-2-methylpyrimidine synthetase
   AIR => Phosphate + Glycolaldehyde + Toxopyrimidine  (cytosol)

427. cytosine 5-methyltransferase, EC 2.1.1.37
   S-Adenosyl-L-methionine + Cytosine => S-Adenosyl-homocysteine + H+ + 5-Methylcytosine  (cytosol)

428. alpha-amylase, EC 3.2.1.1
   Starch <=> Dextrin  (cytosol)

429. alpha-N-arabinofuranosidase, EC 3.2.1.55
   2 H2O + Arabinan <=> 3 L-Arabinose  (cytosol)

430. xylan 1,4-beta-xylosidase, EC 3.2.1.37
   H2O + 1,4-beta-D-Xylan <=> Xylose  (cytosol)

431. fatty-acid--CoA ligase (Iso-C16:1), EC 6.2.1.3
   ATP + CoA + Fatty acid (Iso-C16:1) => PPi + AMP + Iso-C16:1 CoA  (cytosol)

432. fatty-acid--CoA ligase (anteiso-C17:1), EC 6.2.1.3
   ATP + CoA + Fatty acid (Anteiso-C17:1) => PPi + AMP + Anteiso-C17:1 CoA  (cytosol)

433. fatty-acid--CoA ligase (Iso-C17:1), EC 6.2.1.3
   ATP + CoA + Fatty acid (Iso-C17:1) => PPi + AMP + Iso-C17:1 CoA  (cytosol)

434. dCMP deaminase (CMP), EC 3.5.4.12
   H2O + CMP + H+ => NH3 + UMP  (cytosol)

435. NAD kinase (GTP), EC 2.7.1.23
   NAD + GTP => NADP + GDP  (cytosol)

436. NAD kinase (dGTP), EC 2.7.1.23
   NAD + dGTP => NADP + dGDP  (cytosol)

437. rxn90002, EC 2.7.2.3
   H+ + 3-Phosphoglycerate + dGTP <=> 1,3-Bisphospho-D-glycerate + dGDP  (cytosol)

438. rxn90003, EC 2.7.2.3
   H+ + dATP + 3-Phosphoglycerate <=> dADP + 1,3-Bisphospho-D-glycerate  (cytosol)

439. NAD kinase (dTTP), EC 2.7.1.23
   NAD + TTP => NADP + dTDP  (cytosol)

440. 2,3-diketo-5-methylthio-1-phosphopentane degradation reaction
   3 H2O + 2,3-diketo5-methylthio-1-phosphopentane => Phosphate + Formate + 7 H+ + 4-methylthio 2-oxobutyrate  (cytosol)

441. cob(I)alamin adenosyltransferase, EC 2.5.1.17
   H2O + ATP + Cbl <=> Phosphate + PPi + Calomide  (cytosol)

442. Phosphatidylglycerol phosphate phosphatase (Ecoli), EC 3.1.3.27
   H2O + Phosphatidylglycerophosphate => Phosphate + H+ + Phospatidylglycerol (Ecoli)  (cytosol)

443. CDP-glycerol:poly(glycerophosphate) glycerophosphotransferase, EC 2.7.8.12
   45 CDPglycerol + N-Acetyl-beta-D-mannosaminyl-1,4-N-acetyl-D- glucosaminyldiphosphoundecaprenol => 45 CMP + Prenol-45n teichoic acid  (cytosol)

444. Poly(glycerol-phosphate) alpha-glucosyltransferase, EC 2.4.1.52
   45 UDP-glucose + Prenol-45n teichoic acid => 45 UDP + Prenol-45n teichoic acid-glucose substituted  (cytosol)

445. isoheptadecanoyl-phosphatidylserine decarboxylase, EC 4.1.1.65
   CO2 + Diisoheptadecanoylphosphatidylethanolamine => 2 H+ + Diisoheptadecanoylphosphatidylserine  (cytosol)

446. anteisoheptadecanoyl-phosphatidylserine decarboxylase, EC 4.1.1.65
   CO2 + Dianteisoheptadecanoylphosphatidylethanolamine => 2 H+ + Dianteisoheptadecanoylphosphatidylserine  (cytosol)

447. isotetradecanoyl-phosphatidylserine decarboxylase, EC 4.1.1.65
   CO2 + Diisotetradecanoylphosphatidylethanolamine => 2 H+ + Diisotetradecanoylphosphatidylserine  (cytosol)

448. isopentadecanoyl-phosphatidylserine decarboxylase, EC 4.1.1.65
   CO2 + Diisopentadecanoylphosphatidylethanolamine => 2 H+ + Diisopentadecanoylphosphatidylserine  (cytosol)

449. anteisopentadecanoyl-phosphatidylserine decarboxylase, EC 4.1.1.65
   CO2 + Dianteisopentadecanoylphosphatidylethanolamine => 2 H+ + Dianteisopentadecanoylphosphatidylserine  (cytosol)

450. isohexadecanoyl-phosphatidylserine decarboxylase, EC 4.1.1.65
   CO2 + Diisohexadecanoylphosphatidylethanolamine => 2 H+ + Diisohexadecanoylphosphatidylserine  (cytosol)

451. isoheptadecanoyl-Diacylglycerol kinase, EC 2.7.1.107
   ATP + 1,2-Diisoheptadecanoyl-sn-glycerol => ADP + 1,2-diisoheptadecanoyl-sn-glycerol 3-phosphate  (cytosol)

452. anteisoheptadecanoyl-Diacylglycerol kinase, EC 2.7.1.107
   ATP + 1,2-Dianteisoheptadecanoyl-sn-glycerol => ADP + 1,2-dianteisoheptadecanoyl-sn-glycerol 3-phosphate  (cytosol)

453. isotetradecanoyl-Diacylglycerol kinase, EC 2.7.1.107
   ATP + 1,2-Diisotetradecanoyl-sn-glycerol => ADP + 1,2-diisotetradecanoyl-sn-glycerol 3-phosphate  (cytosol)

454. isopentadecanoyl-Diacylglycerol kinase, EC 2.7.1.107
   ATP + 1,2-Diisopentadecanoyl-sn-glycerol => ADP + 1,2-diisopentadecanoyl-sn-glycerol 3-phosphate  (cytosol)

455. anteisopentadecanoyl-Diacylglycerol kinase, EC 2.7.1.107
   ATP + 1,2-Dianteisopentadecanoyl-sn-glycerol => ADP + 1,2-dianteisopentadecanoyl-sn-glycerol 3-phosphate  (cytosol)

456. isohexadecanoyl-Diacylglycerol kinase, EC 2.7.1.107
   ATP + 1,2-Diisohexadecanoyl-sn-glycerol => ADP + 1,2-diisohexadecanoyl-sn-glycerol 3-phosphate  (cytosol)

457. palmitoyl-lipoteichoic acid synthesis (n=24), linked, unsubstituted, EC 2.7.8.12
   24 CDPglycerol + Diglucosyl-1,2 dipalmitoylglycerol => 24 CMP + Palmitoyllipoteichoic acid (n=24), linked, unsubstituted  (cytosol)

458. palmitoyl-lipoteichoic acid synthesis (n=24), linked, glucose substituted, EC 2.4.1.52
   24 UDP-glucose + Palmitoyllipoteichoic acid (n=24), linked, unsubstituted => 24 UDP + Palmitoyllipoteichoic acid (n=24), linked, glucose substituted  (cytosol)

459. myristoyl-lipoteichoic acid synthesis (n=24), linked, unsubstituted, EC 2.7.8.12
   24 CDPglycerol + Diglucosyl-1,2 dimyristoylglycerol => 24 CMP + Myristoyllipoteichoic acid (n=24), linked, unsubstituted  (cytosol)

460. myristoyl-lipoteichoic acid synthesis (n=24), linked, glucose substituted, EC 2.4.1.52
   24 UDP-glucose + Myristoyllipoteichoic acid (n=24), linked, unsubstituted => 24 UDP + Myristoyllipoteichoic acid (n=24), linked, glucose substituted  (cytosol)

461. stearoyl-lipoteichoic acid synthesis (n=24), linked, unsubstituted, EC 2.7.8.12
   24 CDPglycerol + Diglucosyl-1,2 distearoylglycerol => 24 CMP + Stearoyllipoteichoic acid (n=24), linked, unsubstituted  (cytosol)

462. stearoyl-lipoteichoic acid synthesis (n=24), linked, glucose substituted, EC 2.4.1.52
   24 UDP-glucose + Stearoyllipoteichoic acid (n=24), linked, unsubstituted => 24 UDP + Stearoyllipoteichoic acid (n=24), linked, glucose substituted  (cytosol)

463. isoheptadecanoyl-lipoteichoic acid synthesis (n=24), linked, unsubstituted, EC 2.7.8.12
   24 CDPglycerol + Diglucosyl-1,2 diisoheptadecanoylglycerol => 24 CMP + Isoheptadecanoyllipoteichoic acid (n=24), linked, unsubstituted  (cytosol)

464. isoheptadecanoyl-lipoteichoic acid synthesis (n=24), linked, glucose substituted, EC 2.4.1.52
   24 UDP-glucose + Isoheptadecanoyllipoteichoic acid (n=24), linked, unsubstituted => 24 UDP + Isoheptadecanoyllipoteichoic acid (n=24), linked, glucose substituted  (cytosol)

465. anteisoheptadecanoyl-lipoteichoic acid synthesis (n=24), linked, unsubstituted, EC 2.7.8.12
   24 CDPglycerol + Diglucosyl-1,2 dianteisoheptadecanoylglycerol => 24 CMP + Anteisoheptadecanoyllipoteichoic acid (n=24), linked, unsubstituted  (cytosol)

466. anteisoheptadecanoyl-lipoteichoic acid synthesis (n=24), linked, glucose substituted, EC 2.4.1.52
   24 UDP-glucose + Anteisoheptadecanoyllipoteichoic acid (n=24), linked, unsubstituted => 24 UDP + Anteisoheptadecanoyllipoteichoic acid (n=24), linked, glucose substituted  (cytosol)

467. isotetradecanoyl-lipoteichoic acid synthesis (n=24), linked, unsubstituted, EC 2.7.8.12
   24 CDPglycerol + Diglucosyl-1,2 diisotetradecanoylglycerol => 24 CMP + Isotetradecanoyllipoteichoic acid (n=24), linked, unsubstituted  (cytosol)

468. isotetradecanoyl-lipoteichoic acid synthesis (n=24), linked, glucose substituted, EC 2.4.1.52
   24 UDP-glucose + Isotetradecanoyllipoteichoic acid (n=24), linked, unsubstituted => 24 UDP + Isotetradecanoyllipoteichoic acid (n=24), linked, glucose substituted  (cytosol)

469. isopentadecanoyl-lipoteichoic acid synthesis (n=24), linked, unsubstituted, EC 2.7.8.12
   24 CDPglycerol + Diglucosyl-1,2 diisopentadecanoylglycerol => 24 CMP + Isopentadecanoyllipoteichoic acid (n=24), linked, unsubstituted  (cytosol)

470. isopentadecanoyl-lipoteichoic acid synthesis (n=24), linked, glucose substituted, EC 2.4.1.52
   24 UDP-glucose + Isopentadecanoyllipoteichoic acid (n=24), linked, unsubstituted => 24 UDP + Isopentadecanoyllipoteichoic acid (n=24), linked, glucose substituted  (cytosol)

471. anteisopentadecanoyl-lipoteichoic acid synthesis (n=24), linked, unsubstituted, EC 2.7.8.12
   24 CDPglycerol + Diglucosyl-1,2 dianteisopentadecanoylglycerol => 24 CMP + Anteisopentadecanoyllipoteichoic acid (n=24), linked, unsubstituted  (cytosol)

472. anteisopentadecanoyl-lipoteichoic acid synthesis (n=24), linked, glucose substituted, EC 2.4.1.52
   24 UDP-glucose + Anteisopentadecanoyllipoteichoic acid (n=24), linked, unsubstituted => 24 UDP + Anteisopentadecanoyllipoteichoic acid (n=24), linked, glucose substituted  (cytosol)

473. isohexadecanoyl-lipoteichoic acid synthesis (n=24), linked, unsubstituted, EC 2.7.8.12
   24 CDPglycerol + Diglucosyl-1,2 diisohexadecanoylglycerol => 24 CMP + Isohexadecanoyllipoteichoic acid (n=24), linked, unsubstituted  (cytosol)

474. isohexadecanoyl-lipoteichoic acid synthesis (n=24), linked, glucose substituted, EC 2.4.1.52
   24 UDP-glucose + Isohexadecanoyllipoteichoic acid (n=24), linked, unsubstituted => 24 UDP + Isohexadecanoyllipoteichoic acid (n=24), linked, glucose substituted  (cytosol)

475. fatty-acid--CoA ligase (Iso-C14:0), EC 6.2.1.3
   ATP + CoA + H+ + fa1 => PPi + AMP + Iso-C14:0 CoA  (cytosol)

476. fatty-acid--CoA ligase (anteiso-C15:0), EC 6.2.1.3
   ATP + CoA + H+ + fa4 => PPi + AMP + Anteiso-C15:0 CoA  (cytosol)

477. fatty-acid--CoA ligase (Iso-C15:0), EC 6.2.1.3
   ATP + CoA + H+ + fa3 => PPi + AMP + Iso-C15:0 CoA  (cytosol)

478. fatty-acid--CoA ligase (Iso-C16:0), EC 6.2.1.3
   ATP + CoA + H+ + fa6 => PPi + AMP + Iso-C16:0 CoA  (cytosol)

479. fatty-acid--CoA ligase (anteiso-C17:0), EC 6.2.1.3
   ATP + CoA + H+ + fa12 => PPi + AMP + Anteiso-C17:0 CoA  (cytosol)

480. fatty-acid--CoA ligase (Iso-C17:0), EC 6.2.1.3
   ATP + CoA + H+ + fa11 => PPi + AMP + Iso-C17:0 CoA  (cytosol)

481. S-Adenosyl-L-methionine:tRNA (guanine-N1-)-methyltransferase, EC 2.1.1.31
   S-Adenosyl-L-methionine + tRNA guanine => S-Adenosyl-homocysteine + H+ + tRNA containing N1-methylguanine  (cytosol)

482. S-Adenosyl-L-methionine:tRNA (guanine-N7-)-methyltransferase, EC 2.1.1.33
   S-Adenosyl-L-methionine + tRNA guanine => S-Adenosyl-homocysteine + tRNA containing N7-methylguanine  (cytosol)

483. S-Adenosyl-L-methionine:tRNA (guanosine-2'-O-)-methyltransferase, EC 2.1.1.34
   S-Adenosyl-L-methionine + tRNA guanine => S-Adenosyl-homocysteine + H+ + tRNA containing 2'-O-methylguanosine  (cytosol)

484. rxn11599, EC 3.5.2.6
   H2O + Penicillin G => H+ + Benzylpenicilloic acid  (cytosol)

485. 4-(phosphonooxy)threonine:NAD oxidoreductase, EC 1.1.1.262
   NAD + 4-(Phosphonooxy)-threonine <=> NADH + CO2 + 3-Amino-2-oxopropyl phosphate  (cytosol)

486. Plasmenylcholine 2-acylhydrolase, EC 3.1.1.4
   H2O + Plasmenylcholine => Carboxylic acid + H+ + 1-Alkenylglycerophosphocholine  (cytosol)

487. ferrochelatase
   Fe2+ + Protoporphyrin <=> Heme + 2 H+  (cytosol)

488. adenine phosphoribosyltransferase, EC 2.4.2.7
   PPi + AICAR <=> PRPP + C04051  (cytosol)

489. Gly-Cys aminopeptidase, EC 3.4.11.2
   H2O + Gly-Cys => Glycine + L-Cysteine  (cytosol)

490. phosphopantothenate-cysteine ligase, EC 6.3.2.5
   CTP + L-Cysteine + 4-phosphopantothenate => Phosphate + H+ + CDP + (R)-4'-Phosphopantothenoyl-L-cysteine  (cytosol)

491. Gly-Leu aminopeptidase, EC 3.4.11.2
   H2O + Gly-Leu => Glycine + L-Leucine  (cytosol)

492. Gly-Phe aminopeptidase, EC 3.4.11.2
   H2O + Gly-Phe => Glycine + L-Phenylalanine  (cytosol)

493. Gly-Try aminopeptidase, EC 3.4.11.2
   H2O + Gly-Tyr => Glycine + L-Tyrosine  (cytosol)

494. 3-Hydroxybutyryl-CoA-hydratase
   H2O + Crotonyl-CoA <=> 3-Hydroxybutyryl-CoA  (cytosol)

495. 3-Hydroxybutyryl-CoA-reductase
   NAD + 3-Hydroxybutyryl-CoA <=> NADH + H+ + Acetoacetyl-CoA  (cytosol)

496. ferredoxin-NADP reductase, EC 1.18.1.2
   NADP + H+ + ferrodoxin (reduced form 4:2) <=> NADPH + ferrodoxin (oxidized form 4:2)  (cytosol)

497. NADH dehydrogenase (methylmenaquinone7 & no proton), EC 1.6.99.3
   NADH + H+ + methylmenaquinone 7 => NAD + methymenaquinol 7  (cytosol)

498. Peptidoglycan subunit synthesis
   2 Undecaprenyl-diphospho-N-acetylmuramoyl--N-acetylglucosamine-L-ala-D-glu-meso-2-6-diaminopimeloyl-D-ala-D-ala => 2 H+ + 2 Bactoprenyl diphosphate + two linked disacharide pentapeptide murein units (uncrosslinked, middle of chain)  (cytosol)

499. [enzyme]-S-sulfanylcysteine:tRNA-uridine sulfurtransferase(ATP-hydrolysing), EC 2.8.1.4
   ATP + tRNA uridine + C15812 <=> PPi + AMP + C15811 + tRNA containing s2U  (cytosol)

500. flavodoxin reductase (NADPH), EC 1.18.1.2
   NADPH + H+ + flavodoxin (oxidized) <=> NADP + flavodoxin (reduced)  (cytosol)

501. ribonucleoside-triphosphate reductase (ATP) (flavodoxin)
   ATP + flavodoxin (reduced) <=> H2O + dATP + flavodoxin (oxidized)  (cytosol)

502. ribonucleoside-triphosphate reductase (CTP) (flavodoxin)
   CTP + flavodoxin (reduced) <=> H2O + dCTP + flavodoxin (oxidized)  (cytosol)